A KEGG organism pathway
Organism: Candidatus Bathyarchaeota archaeon BA2 (Prokaryotes > Archaea > Bathyarchaeota > unclassified Bathyarchaeota)
Derived from the reference map by orthology, which does not show that the pathway is active here.
Only part of this genome's gene assignments is listed here.

[Reaction sequence 1]
1. Pyruvate => (R)-2-Methylmalate. Acetyl-CoA + Pyruvate + H2O <=> (R)-2-Methylmalate + CoA (R07399, EC 2.3.3.21). Catalysed by (R)-citramalate synthase: cimA (AOA66_1694).
2. (R)-2-Methylmalate <=> 2-Methylmaleate. (R)-2-Methylmalate <=> 2-Methylmaleate + H2O (R03896, EC 4.2.1.35). Catalysed by 3-isopropylmalate/(R)-2-methylmalate dehydratase large subunit: leuC (AOA66_0678); 3-isopropylmalate/(R)-2-methylmalate dehydratase small subunit: leuD (AOA66_0679).
3. 2-Methylmaleate <=> D-erythro-3-Methylmalate. 2-Methylmaleate + H2O <=> D-erythro-3-Methylmalate (R03898, EC 4.2.1.35). Catalysed by 3-isopropylmalate/(R)-2-methylmalate dehydratase large subunit: leuC; 3-isopropylmalate/(R)-2-methylmalate dehydratase small subunit: leuD.
4. D-erythro-3-Methylmalate <=> 2-Oxobutanoate. 2-Oxobutanoate + CO2 + NADH + H+ <=> D-erythro-3-Methylmalate + NAD+ (R00994, EC 1.1.1.85). Catalysed by 3-isopropylmalate dehydrogenase: leuB_1 (AOA66_0536), leuB_2 (AOA66_0680).

[Further reactions]
* Pyruvate => (S)-2-Acetolactate. (S)-2-Acetolactate + CO2 <=> 2 Pyruvate (R00226, EC 2.2.1.6). Catalysed by acetolactate synthase I/II/III large subunit: AOA66_1695; acetolactate synthase I/III small subunit: AOA66_1696.

The pathway described above: C5-Branched dibasic acid metabolism - Candidatus Bathyarchaeota archaeon BA2
KEGG pathway barb00660
Class: Metabolism > Carbohydrate metabolism

[Modules complete in this genome]
* Isoleucine biosynthesis, pyruvate => 2-oxobutanoate (M00535)
